# DNA damage response > homologous recombination repair (HR) > Smc5-Smc6 complex > NSE5-NSE6 subcomplex > component NSE5

Organism: Solanum lycopersicum
Source: MapMan bin assignment (PLAZA 5.0)

Genes assigned to this bin (1):
- LOC101261194 (uncharacterized LOC101261194)

Identifier: 14.3.6.3.1
Parent bin: DNA damage response > homologous recombination repair (HR) > Smc5-Smc6 complex > NSE5-NSE6 subcomplex
